Organism: Kibdelosporangium phytohabitans. Proteins placed by automatic annotation (unreviewed entries).

Sub-pathway: pyridoxine 5'-phosphate from D-erythrose 4-phosphate
Step 3 of 5: phosphoserine transaminase (EC 2.6.1.52). Genes: serC (AOZ06_03255, A0A0N9HVG4)
  O-phospho-L-serine + 2-oxoglutarate = 3-phosphooxypyruvate + L-glutamate [RHEA:14329]
  4-(phosphooxy)-L-threonine + 2-oxoglutarate = (R)-3-hydroxy-2-oxo-4-phosphooxybutanoate + L-glutamate [RHEA:16573]

Pathway: pyridoxine 5'-phosphate biosynthesis (cofactor biosynthesis) in Kibdelosporangium phytohabitans.
